NAD(+) biosynthesis in Tunturiibacter empetritectus

Class: Cofactor biosynthesis. Proteins placed by automatic annotation (unreviewed entries).

Sub-pathway: iminoaspartate from L-aspartate (oxidase route)
Step 1 of 1: L-aspartate oxidase (EC 1.4.3.16). Genes: HDF08_002748 (A0A852VM51)
  L-aspartate + O2 = iminosuccinate + H2O2 [RHEA:25876]

Sub-pathway: nicotinate D-ribonucleotide from nicotinate
Step 1 of 1: nicotinate phosphoribosyltransferase (EC 6.3.4.21). Genes: pncB (HDF08_001393, A0A852VIJ7)
  5-phospho-alpha-D-ribose 1-diphosphate + nicotinate + ATP + H2O = nicotinate beta-D-ribonucleotide + ADP + phosphate + diphosphate [RHEA:36163]

Sub-pathway: quinolinate from iminoaspartate
Step 1 of 1: quinolinate synthase (EC 2.5.1.72). Genes: nadA (HDF08_002738, A0A852VM41)
  iminosuccinate + dihydroxyacetone phosphate = quinolinate + phosphate + 2 H2O + H(+) [RHEA:25888]

Sub-pathway: nicotinate D-ribonucleotide from quinolinate
Step 1 of 1: nicotinate-nucleotide diphosphorylase (carboxylating) (EC 2.4.2.19). Genes: HDF08_000145 (A0A852V4W0)
  nicotinate beta-D-ribonucleotide + CO2 + diphosphate = quinolinate + 5-phospho-alpha-D-ribose 1-diphosphate + 2 H(+) [RHEA:12733]

Sub-pathway: deamido-NAD(+) from nicotinate D-ribonucleotide
Step 1 of 1: nicotinate-nucleotide adenylyltransferase (EC 2.7.7.18). Genes: nadD (HDF08_003900, A0A852VKT6)
  nicotinate beta-D-ribonucleotide + ATP + H(+) = deamido-NAD(+) + diphosphate [RHEA:22860]

Sub-pathway: NAD(+) from deamido-NAD(+) (L-Gln route)
Step 1 of 1: NAD(+) synthase (glutamine-hydrolyzing) (EC 6.3.5.1). Genes: nadE (HDF08_001230, A0A852V8A7)
  deamido-NAD(+) + L-glutamine + ATP + H2O = L-glutamate + AMP + diphosphate + NAD(+) + H(+) [RHEA:24384]
